# Photosynthesis > photophosphorylation > chlororespiration > NADH dehydrogenase-like (NDH) complex > assembly and maintenance > Cpn60 chaperonin heterodimer > subunit alpha

Organism: Digitaria exilis
Source: MapMan bin assignment (PLAZA 5.0)

Genes assigned to this bin (4):
Dexi2B01G0011180, Dexi3A01G0027330, Dexi9A01G0000210, Dexi9B01G0000250

Identifier: 1.1.8.1.6.2.1
Parent bin: Photosynthesis > photophosphorylation > chlororespiration > NADH dehydrogenase-like (NDH) complex > assembly and maintenance > Cpn60 chaperonin heterodimer
